Protein homeostasis > protein quality control > Hsp90 chaperone system > Hsp90-co-chaperone (P23)
Eragrostis curvula, MapMan bin assignment (PLAZA 5.0)

Identifier: 19.1.6.2
Parent bin: Protein homeostasis > protein quality control > Hsp90 chaperone system

Genes assigned to this bin (5):
EJB05_05354, EJB05_06131, EJB05_06382, EJB05_49673, EJB05_49965
